Gut microbiome atlas model msp_0339: Sulfur metabolism
Organism: unclassified Prevotella (metagenomic species pangenome msp_0339)
4 reactions.
The model file names no subsystems; reactions are grouped by the subsystem or pathway that their identifiers have in BiGG, VMH, KEGG or MetaCyc, so a group may be only a fragment of its pathway.

- H2O + 3-phosphoadenylylsulfate -> Phosphate + H+ + APS in the cytosol. 3'-Phospho-5'-adenylyl sulfate 3'(2')-phosphohydrolase (EC 3.1.3.7), no gene assigned.
- H2O + O2 + S -> H+ + Sulfite in the cytosol. Sulfur:oxygen oxidoreductase (EC 1.13.11.18), no gene assigned.
- 3 NADPH + 4 H+ + Sulfite -> 3 H2O + 3 NADP + H2S in the cytosol. hydrogen-sulfide:NADP+ oxidoreductase (EC 1.8.1.2, 1.8.2.2), no gene assigned.
- 3-phosphoadenylylsulfate + trdrd -> Adenosine 3-5-bisphosphate + Sulfite + trdox in the cytosol. adenosine 3',5'-bisphosphate,sulfite:oxidized-thioredoxin oxidoreductase (EC 1.8.4.8), no gene assigned.